Cationic antimicrobial peptide (CAMP) resistance - Komagataeibacter medellinensis
KEGG pathway gxy01503
Organism: Komagataeibacter medellinensis (Prokaryotes > Bacteria > Alphaproteobacteria > Komagataeibacter)
Genes are placed on KEGG's reference pathway by orthology. The organism may not use every step.
Class: Human Diseases > Drug resistance: antimicrobial

Cationic antimicrobial peptides (CAMPs) play an important role in host defense against microbial infection and are key components of the innate immune response. These are found among all classes of life ranging from prokaryotes to humans. In addition to the natural peptides, thousands of synthetic variants have been produced. CAMPs weaken the integrity of the bacterial inner and outer membranes and subsequently kill bacterial cells. On the other hand, bacteria have developed a number of mechanisms against CAMPs. These resistance mechanisms include decreased affinity to CAMPs by substitution of anionic cell surface constituents with cationic molecules; biosynthesis and crosslinking of cell envelope components; external trapping mechanisms that bind or neutralize the CAMPs by direct secretion of proteins, or the release of CAMPs binding molecules from the host cell surface; membrane efflux pumps; and production of peptidases.

[Interactions and regulation (reference wiring, genes placed by orthology)]
Key: -> activation, -| inhibition, => induced expression, =| repressed expression, --- binding, -+- dissociation, ..> indirect effect, -/- lost interaction, ... state change.
GLX_03550 [acrA] group (GLX_03550 [acrA], GLX_10790 [acrA], GLX_23240 [acrA], GLX_23650 [acrA]) --- GLX_03540 [acrB] group (GLX_03540 [acrB], GLX_10800 [acrB], GLX_23250 [acrB], GLX_23660 [acrB])
the complex of GLX_03550 [acrA] group + GLX_03540 [acrB] group --- GLX_28020 [tolC]
GLX_25870 [lpxA] -> KDO2-lipid A

[Genes]
GLX_24270: N-acetylmuramoyl-L-alanine amidase [K01448; EC 3.5.1.28]
GLX_12790: endopeptidase DegP/Do [K04771; EC 3.4.21.107]
GLX_19020: endopeptidase DegP/Do [K04771; EC 3.4.21.107]
GLX_20570: endopeptidase DegP/Do [K04771; EC 3.4.21.107]
GLX_03550: multidrug efflux pump acriflavin resistance protein [K03585]
GLX_10790: multidrug efflux pump acriflavin resistance protein [K03585]
GLX_23240: multidrug efflux pump acriflavin resistance protein [K03585]
GLX_23650: multidrug efflux pump acriflavin resistance protein [K03585]
GLX_03540: RND superfamily multidrug efflux pump acriflavin resistance protein [K18138]
GLX_10800: RND superfamily multidrug efflux pump acriflavin resistance protein [K18138]
GLX_23250: RND superfamily multidrug efflux pump acriflavin resistance protein [K18138]
GLX_23660: RND superfamily multidrug efflux pump acriflavin resistance protein [K18138]
GLX_28020: secretion system type I outer membrane protein [K12340]
GLX_25870: acyl-[acyl-carrier-protein]--UDP-N-acetylglucosamine O-acyltransferase [K00677; EC 2.3.1.129]
